Receptor: SPN
Organism: Bos taurus

Ligands in cell-cell communication lists:
1. ICAM1 (Intercellular adhesion molecule 1): listed by ConnectomeDB2025; inferred from the human pair; PMID 1683685
2. SIGLEC1: listed by ConnectomeDB2025; inferred from the human pair; PMID 11238599